Tricarboxylic acid cycle in Halogeometricum pallidum JCM 14848

Class: Carbohydrate metabolism. Proteins placed by automatic annotation (unreviewed entries).

Sub-pathway: (S)-malate from fumarate
Step 1 of 1: fumarate hydratase (EC 4.2.1.2). Genes: fumC (C474_01647, M0DLM0)
  (S)-malate = fumarate + H2O [RHEA:12460]

Sub-pathway: isocitrate from oxaloacetate
Step 1 of 2: citrate synthase (unknown stereospecificity) (EC 2.3.3.16); citrate (Si)-synthase (EC 2.3.3.1). Genes: C474_12311 (M0D545)
  oxaloacetate + acetyl-CoA + H2O = citrate + CoA + H(+) [RHEA:16845]

Sub-pathway: succinate from succinyl-CoA (ligase route)
Step 1 of 1: succinate--CoA ligase (ADP-forming) (EC 6.2.1.5); succinate--CoA ligase (GDP-forming) (EC 6.2.1.4). Genes: sucD (C474_00310, M0DJU2), sucC (C474_00315, M0DLQ7)
  succinate + ATP + CoA = succinyl-CoA + ADP + phosphate [RHEA:17661]
  GTP + succinate + CoA = succinyl-CoA + GDP + phosphate [RHEA:22120]
